Peptidoglycan recycling in Ideonella dechloratans

Class: Cell wall biogenesis. Proteins placed by automatic annotation (unreviewed entries).

Member: anhydro-N-acetylmuramic acid kinase (EC 2.7.1.170). Genes: anmK (F7Q92_18765, A0A643F7M6)
  1,6-anhydro-N-acetyl-beta-muramate + ATP + H2O = N-acetyl-D-muramate 6-phosphate + ADP + H(+) [RHEA:24952]
Member: UDP-N-acetylmuramate L-alanyl-gamma-D-glutamyl-meso-2,6-diaminoheptanedioate ligase (EC 6.3.2.45). Genes: mpl (F7Q92_00615, A0A643FHJ5)
  UDP-N-acetyl-alpha-D-muramate + L-alanyl-gamma-D-glutamyl-meso-2,6-diaminopimelate + ATP = UDP-N-acetyl-alpha-D-muramoyl-L-alanyl-gamma-D-glutamyl-meso-2,6-diaminopimelate + ADP + phosphate + H(+) [RHEA:29563]
Other members. Genes: nagZ (F7Q92_07000, A0A643FE31)
